Adenosylcobalamin biosynthesis in Pseudooceanicola spongiae

Class: Cofactor biosynthesis. Proteins placed by automatic annotation (unreviewed entries).

Sub-pathway: cob(II)yrinate a,c-diamide from precorrin-2 (aerobic route)
Step 9 of 10: hydrogenobyrinic acid a,c-diamide synthase (glutamine-hydrolyzing) (EC 6.3.5.9). Genes: cobB (F3W81_02620, A0A7L9WJT1)
  hydrogenobyrinate + 2 L-glutamine + 2 ATP + 2 H2O = hydrogenobyrinate a,c-diamide + 2 L-glutamate + 2 ADP + 2 phosphate + 2 H(+) [RHEA:12544]

Sub-pathway: cob(II)yrinate a,c-diamide from sirohydrochlorin (anaerobic route)
Step 6 of 10: cobalt-precorrin-5B (C(1))-methyltransferase (EC 2.1.1.195). Genes: cbiD (F3W81_02630, A0A7L9WL79)
  Co-precorrin-5B + S-adenosyl-L-methionine = Co-precorrin-6A + S-adenosyl-L-homocysteine [RHEA:26285]

Sub-pathway: adenosylcobalamin from cob(II)yrinate a,c-diamide
Step 2 of 7: corrinoid adenosyltransferase (EC 2.5.1.17). Genes: F3W81_19495 (A0A7L9WTN6)
  2 cob(II)yrinate a,c diamide + reduced [electron-transfer flavoprotein] + 2 ATP = 2 adenosylcob(III)yrinate a,c-diamide + 2 triphosphate + oxidized [electron-transfer flavoprotein] + 3 H(+) [RHEA:11528]
  2 cob(II)alamin + reduced [electron-transfer flavoprotein] + 2 ATP = 2 adenosylcob(III)alamin + 2 triphosphate + oxidized [electron-transfer flavoprotein] + 3 H(+) [RHEA:28671]
Step 2 of 7: corrinoid adenosyltransferase (EC 2.5.1.17). Genes: cobO (F3W81_12820, A0A7L9WRB6)
  2 cob(II)alamin + reduced [electron-transfer flavoprotein] + 2 ATP = 2 adenosylcob(III)alamin + 2 triphosphate + oxidized [electron-transfer flavoprotein] + 3 H(+) [RHEA:28671]
  2 cob(II)yrinate a,c diamide + reduced [electron-transfer flavoprotein] + 2 ATP = 2 adenosylcob(III)yrinate a,c-diamide + 2 triphosphate + oxidized [electron-transfer flavoprotein] + 3 H(+) [RHEA:11528]
Step 5 of 7: adenosylcobinamide-phosphate guanylyltransferase (EC 2.7.7.62); adenosylcobinamide kinase (EC 2.7.1.156). Genes: cobU (F3W81_10630, A0A7L9WND2)
  adenosylcob(III)inamide phosphate + GTP + H(+) = adenosylcob(III)inamide-GDP + diphosphate [RHEA:22712]
  adenosylcob(III)inamide + GTP = adenosylcob(III)inamide phosphate + GDP + H(+) [RHEA:15765]
  adenosylcob(III)inamide + ATP = adenosylcob(III)inamide phosphate + ADP + H(+) [RHEA:15769]
Step 7 of 7: adenosylcobinamide-GDP ribazoletransferase (EC 2.7.8.26). Genes: cobS (F3W81_01410, A0A7L9WIG3)
  alpha-ribazole 5'-phosphate + adenosylcob(III)inamide-GDP = adenosylcob(III)alamin 5'-phosphate + GMP + H(+) [RHEA:23560]
  alpha-ribazole + adenosylcob(III)inamide-GDP = adenosylcob(III)alamin + GMP + H(+) [RHEA:16049]

Not placed at a step:
Other members. Genes: F3W81_02635 (A0A7L9WHG3), cobJ (F3W81_12730, A0A7L9WMJ4), cobQ (F3W81_09840, A0A7L9WNU7), cobD (F3W81_12780, A0A7L9WNY7), cobM (F3W81_12725, A0A7L9WP53), F3W81_12745 (A0A7L9WPI0), cbiE (F3W81_12740, A0A7L9WQA8), cobI (F3W81_12735, A0A7L9WTB8)
